Glycolysis / Gluconeogenesis - Ruania halotolerans
KEGG pathway rhal00010
Organism: Ruania halotolerans (Prokaryotes > Bacteria > Actinomycetota > Ruania)
Derived from the reference map by orthology, which does not show that the pathway is active here.
Class: Metabolism > Carbohydrate metabolism

Glycolysis is the process of converting glucose into pyruvate and generating small amounts of ATP (energy) and NADH (reducing power). It is a central pathway that produces important precursor metabolites: six-carbon compounds of glucose-6P and fructose-6P and three-carbon compounds of glycerone-P, glyceraldehyde-3P, glycerate-3P, phosphoenolpyruvate, and pyruvate. Acetyl-CoA, another important precursor metabolite, is produced by oxidative decarboxylation of pyruvate. When the enzyme genes of this pathway are examined in completely sequenced genomes, the reaction steps of three-carbon compounds from glycerone-P to pyruvate form a conserved core module, which is found in almost all organisms and which sometimes contains operon structures in bacterial genomes. Gluconeogenesis is a synthesis pathway of glucose from noncarbohydrate precursors. It is essentially a reversal of glycolysis with minor variations of alternative paths.

Glycolysis, core module involving three-carbon compounds (module M00002, complete in this genome):
(1) Glycerone phosphate <=> D-Glyceraldehyde 3-phosphate. D-Glyceraldehyde 3-phosphate <=> Glycerone phosphate (R01015, EC 5.3.1.1). Catalysed by triosephosphate isomerase (TIM): tpiA (LQF10_08595).
(2) D-Glyceraldehyde 3-phosphate <=> 3-Phospho-D-glyceroyl phosphate. D-Glyceraldehyde 3-phosphate + Orthophosphate + NAD+ <=> 3-Phospho-D-glyceroyl phosphate + NADH + H+ (R01061, EC 1.2.1.12). Catalysed by glyceraldehyde 3-phosphate dehydrogenase (phosphorylating): gap (LQF10_08585).
(3) 3-Phospho-D-glyceroyl phosphate <=> 3-Phospho-D-glycerate. ATP + 3-Phospho-D-glycerate <=> ADP + 3-Phospho-D-glyceroyl phosphate (R01512, EC 2.7.2.3). Catalysed by phosphoglycerate kinase: LQF10_08590.
(4) 3-Phospho-D-glycerate <=> 2-Phospho-D-glycerate. 2-Phospho-D-glycerate <=> 3-Phospho-D-glycerate (R01518, EC 5.4.2.11). Catalysed by 2,3-bisphosphoglycerate-dependent phosphoglycerate mutase: LQF10_03460.
(5) 2-Phospho-D-glycerate <=> Phosphoenolpyruvate. 2-Phospho-D-glycerate <=> Phosphoenolpyruvate + H2O (R00658, EC 4.2.1.11). Catalysed by enolase 1/2/3: eno (LQF10_04750).
(6) Phosphoenolpyruvate => Pyruvate. ATP + Pyruvate <=> ADP + Phosphoenolpyruvate (R00200, EC 2.7.1.40). Catalysed by pyruvate kinase: pyk (LQF10_08385).

Pyruvate oxidation, pyruvate => acetyl-CoA (module M00307, complete in this genome):
(1) Pyruvate + Thiamin diphosphate => 2-(alpha-Hydroxyethyl)thiamine diphosphate. Pyruvate + Thiamin diphosphate <=> 2-(alpha-Hydroxyethyl)thiamine diphosphate + CO2 (R00014, EC 1.2.4.1). Catalysed by pyruvate dehydrogenase E1 component: aceE (LQF10_10405).
(2) 2-(alpha-Hydroxyethyl)thiamine diphosphate + Enzyme N6-(lipoyl)lysine <=> [Dihydrolipoyllysine-residue acetyltransferase] S-acetyldihydrolipoyllysine + Thiamin diphosphate (R03270, EC 1.2.4.1). Catalysed by pyruvate dehydrogenase E1 component: aceE.
(3) [Dihydrolipoyllysine-residue acetyltransferase] S-acetyldihydrolipoyllysine <=> Acetyl-CoA + Enzyme N6-(dihydrolipoyl)lysine. Acetyl-CoA + Enzyme N6-(dihydrolipoyl)lysine <=> CoA + [Dihydrolipoyllysine-residue acetyltransferase] S-acetyldihydrolipoyllysine (R02569, EC 2.3.1.12). Catalysed by pyruvate dehydrogenase E2 component (dihydrolipoyllysine-residue acetyltransferase): sucB (LQF10_10155).
* Alternative to steps 1-3: Pyruvate => Acetyl-CoA. Pyruvate + CoA + NAD+ <=> Acetyl-CoA + CO2 + NADH + H+ (R00209, EC 1.2.1.104). Catalysed by pyruvate dehydrogenase E1 component: aceE; dihydrolipoyl dehydrogenase: lpdA (LQF10_10150), lpdA (LQF10_18570); pyruvate dehydrogenase E2 component (dihydrolipoyllysine-residue acetyltransferase): sucB.
(4) Enzyme N6-(dihydrolipoyl)lysine <=> Enzyme N6-(lipoyl)lysine. Enzyme N6-(dihydrolipoyl)lysine + NAD+ <=> Enzyme N6-(lipoyl)lysine + NADH + H+ (R07618, EC 1.8.1.4). Catalysed by dihydrolipoyl dehydrogenase: lpdA.

Glycolysis (Embden-Meyerhof pathway), glucose => pyruvate (module M00001, partly present):
(1) alpha-D-Glucose => alpha-D-Glucose 6-phosphate. ATP + alpha-D-Glucose <=> ADP + alpha-D-Glucose 6-phosphate (R01786, EC 2.7.1.2). Catalysed by glucokinase: LQF10_03990, LQF10_11030, LQF10_18950. Alternatively: Polyphosphate + alpha-D-Glucose <=> Polyphosphate + alpha-D-Glucose 6-phosphate (R02189, EC 2.7.1.63). Catalysed by polyphosphate glucokinase: LQF10_10240, LQF10_14940.
(2) alpha-D-Glucose 6-phosphate <=> D-Fructose 6-phosphate (R13199, EC 5.3.1.9). Catalysed by glucose-6-phosphate isomerase: pgi (LQF10_17570).
(3) D-Fructose 6-phosphate => D-Fructose 1,6-bisphosphate. Reaction R00756 or R05805. No gene is listed for this step.
(4) D-Fructose 1,6-bisphosphate <=> Glycerone phosphate + D-Glyceraldehyde 3-phosphate (R01068, EC 4.1.2.13). Catalysed by fructose-bisphosphate aldolase, class II: LQF10_07915, LQF10_11020, fbaA (LQF10_16740).
(5) Glycerone phosphate <=> D-Glyceraldehyde 3-phosphate. Reaction R01015 (tpiA), as in step 1 of module M00002.
(6) D-Glyceraldehyde 3-phosphate <=> 3-Phospho-D-glyceroyl phosphate. Reaction R01061 (gap), as in step 2 of module M00002.
(7) 3-Phospho-D-glyceroyl phosphate <=> 3-Phospho-D-glycerate. Reaction R01512 (LQF10_08590), as in step 3 of module M00002.
(8) 3-Phospho-D-glycerate <=> 2-Phospho-D-glycerate. Reaction R01518 (LQF10_03460), as in step 4 of module M00002.
(9) 2-Phospho-D-glycerate <=> Phosphoenolpyruvate. Reaction R00658 (eno), as in step 5 of module M00002.
(10) Phosphoenolpyruvate => Pyruvate. Reaction R00200 (pyk), as in step 6 of module M00002.

Gluconeogenesis, oxaloacetate => fructose-6P (module M00003, partly present):
(1) Oxaloacetate => Phosphoenolpyruvate. GTP + Oxaloacetate <=> GDP + Phosphoenolpyruvate + CO2 (R00431, EC 4.1.1.32). Catalysed by phosphoenolpyruvate carboxykinase (GTP): LQF10_10905. Alternatively: ITP + Oxaloacetate <=> IDP + Phosphoenolpyruvate + CO2 (R00726, EC 4.1.1.32). Catalysed by phosphoenolpyruvate carboxykinase (GTP): LQF10_10905.
(2) Phosphoenolpyruvate <=> 2-Phospho-D-glycerate. Reaction R00658 (eno), as in step 5 of module M00002.
(3) 2-Phospho-D-glycerate <=> 3-Phospho-D-glycerate. Reaction R01518 (LQF10_03460), as in step 4 of module M00002.
(4) 3-Phospho-D-glycerate <=> 3-Phospho-D-glyceroyl phosphate. Reaction R01512 (LQF10_08590), as in step 3 of module M00002.
(5) 3-Phospho-D-glyceroyl phosphate <=> D-Glyceraldehyde 3-phosphate. Reaction R01061 (gap), as in step 2 of module M00002.
(6) D-Glyceraldehyde 3-phosphate <=> Glycerone phosphate. Reaction R01015 (tpiA), as in step 1 of module M00002.
(7) Glycerone phosphate + D-Glyceraldehyde 3-phosphate <=> D-Fructose 1,6-bisphosphate. Reaction R01068 (LQF10_07915, LQF10_11020, fbaA), as in step 4 of module M00001.
(8) D-Fructose 1,6-bisphosphate => D-Fructose 6-phosphate. Reaction R00762. No gene is listed for this step.

Further reactions:
* alpha-D-Glucose <=> beta-D-Glucose (R01602, EC 5.1.3.3). Catalysed by aldose 1-epimerase: LQF10_05910, LQF10_16480.
* beta-D-Glucose => beta-D-Glucose 6-phosphate. ATP + beta-D-Glucose <=> ADP + beta-D-Glucose 6-phosphate (R01600, EC 2.7.1.2). Catalysed by glucokinase: LQF10_03990, LQF10_11030, LQF10_18950.
* beta-D-Glucose => beta-D-Glucose 6-phosphate. Polyphosphate + beta-D-Glucose <=> Polyphosphate + beta-D-Glucose 6-phosphate (R02187, EC 2.7.1.63). Catalysed by polyphosphate glucokinase: LQF10_10240, LQF10_14940.
* alpha-D-Glucose 6-phosphate <=> beta-D-Glucose 6-phosphate (R02739, EC 5.3.1.9). Catalysed by glucose-6-phosphate isomerase: pgi.
* alpha-D-Glucose 6-phosphate <=> beta-D-Fructose 6-phosphate (R02740, EC 5.3.1.9). Catalysed by glucose-6-phosphate isomerase: pgi.
* D-Fructose 6-phosphate <=> D-Fructose 1,6-bisphosphate. Diphosphate + D-Fructose 6-phosphate <=> Orthophosphate + D-Fructose 1,6-bisphosphate (R00764, EC 2.7.1.90). Catalysed by diphosphate-dependent phosphofructokinase: LQF10_10030.
* Pyruvate <=> Phosphoenolpyruvate. ATP + Pyruvate + H2O <=> AMP + Phosphoenolpyruvate + Orthophosphate (R00199, EC 2.7.9.2). Catalysed by pyruvate, water dikinase: LQF10_07435.
* Acetate => Acetyl-CoA. ATP + Acetate + CoA <=> AMP + Diphosphate + Acetyl-CoA (R00235, EC 6.2.1.1). Catalysed by acetyl-CoA synthetase: acs (LQF10_03190).
* Acetaldehyde <=> Acetate. Acetaldehyde + NAD+ + H2O <=> Acetate + NADH + H+ (R00710, EC 1.2.1.3). Catalysed by aldehyde dehydrogenase (NAD+): LQF10_14295.
* (S)-Lactate <=> Pyruvate. (S)-Lactate + NAD+ <=> Pyruvate + NADH + H+ (R00703, EC 1.1.1.27). Catalysed by L-lactate dehydrogenase: LQF10_11755.
* Ethanol <=> Acetaldehyde. Ethanol + NADP+ <=> Acetaldehyde + NADPH + H+ (R00746, EC 1.1.1.2). Catalysed by alcohol dehydrogenase (NADP+): LQF10_16360.
* D-Glucose 1-phosphate <=> alpha-D-Glucose 6-phosphate (R00959, EC 5.4.2.2). Catalysed by phosphoglucomutase: pgm (LQF10_02200).
* D-Glucose => alpha-D-Glucose 6-phosphate. Protein N(pi)-phospho-L-histidine + D-Glucose <=> Protein histidine + alpha-D-Glucose 6-phosphate (R02738, EC 2.7.1.199). Catalysed by sugar PTS system EIIA component: LQF10_12670.
* Salicin => Salicin 6-phosphate. Protein N(pi)-phospho-L-histidine + Salicin <=> Protein histidine + Salicin 6-phosphate (R04394, EC 2.7.1.-). Catalysed by sugar PTS system EIIA component: LQF10_12670.
* Salicin 6-phosphate => beta-D-Glucose 6-phosphate. Salicin 6-phosphate + H2O <=> Salicyl alcohol + beta-D-Glucose 6-phosphate (R05134, EC 3.2.1.86). Catalysed by 6-phospho-beta-glucosidase: LQF10_07720, LQF10_12465.
* Arbutin => Arbutin 6-phosphate. Protein N(pi)-phospho-L-histidine + Arbutin <=> Protein histidine + Arbutin 6-phosphate (R05132, EC 2.7.1.-). Catalysed by sugar PTS system EIIA component: LQF10_12670.
* Arbutin 6-phosphate => beta-D-Glucose 6-phosphate. Arbutin 6-phosphate + H2O <=> Hydroquinone + beta-D-Glucose 6-phosphate (R05133, EC 3.2.1.86). Catalysed by 6-phospho-beta-glucosidase: LQF10_07720, LQF10_12465.

Compounds on the reference map, across all species:
Pyruvate; Acetyl-CoA; D-Glucose; Acetate; Oxaloacetate; Thiamin diphosphate; Phosphoenolpyruvate; Acetaldehyde; D-Fructose 6-phosphate; D-Glucose 1-phosphate; Glycerone phosphate; D-Glyceraldehyde 3-phosphate; (S)-Lactate; 3-Phospho-D-glycerate; beta-D-Glucose; 3-Phospho-D-glyceroyl phosphate; alpha-D-Glucose; D-Fructose 1,6-bisphosphate; Ethanol; 2-Phospho-D-glycerate; alpha-D-Glucose 6-phosphate; 2,3-Bisphospho-D-glycerate; beta-D-Glucose 6-phosphate; Salicin; 2-(alpha-Hydroxyethyl)thiamine diphosphate; Arbutin; Arbutin 6-phosphate; Salicin 6-phosphate; Enzyme N6-(lipoyl)lysine; Enzyme N6-(dihydrolipoyl)lysine; [Dihydrolipoyllysine-residue acetyltransferase] S-acetyldihydrolipoyllysine

Modules complete in this genome:
* Glycolysis, core module involving three-carbon compounds (M00002)
* Pyruvate oxidation, pyruvate => acetyl-CoA (M00307)

Related pathways:
* Citrate cycle (TCA cycle); Pentose phosphate pathway; Starch and sucrose metabolism; Pyruvate metabolism; Propanoate metabolism; Carbon fixation by Calvin cycle
